4-aminobutanoate degradation in Loxia leucoptera

Class: Amino-acid degradation. Proteins placed by automatic annotation (unreviewed entries).

Member: succinate-semialdehyde dehydrogenase (NAD(+)) (EC 1.2.1.24); succinate-semialdehyde dehydrogenase [NAD(P)(+)] (EC 1.2.1.16). Genes: Aldh5a1 (LOXLEU_R14792, A0A7K9GMJ4)
  succinate semialdehyde + NAD(+) + H2O = succinate + NADH + 2 H(+) [RHEA:13217]
